# Wnt signaling pathway - Equus asinus (ass)
KEGG pathway eai04310
Organism: Equus asinus (ass) (Eukaryotes > Animals > Mammals > Perissodactyla)
Genes are placed on KEGG's reference pathway by orthology. The organism may not use every step.
Class: Environmental Information Processing > Signal transduction

Wnt proteins are secreted morphogens that are required for basic developmental processes, such as cell-fate specification, progenitor-cell proliferation and the control of asymmetric cell division, in many different species and organs. There are at least three different Wnt pathways: the canonical pathway, the planar cell polarity (PCP) pathway and the Wnt/Ca2+ pathway. In the canonical Wnt pathway, the major effect of Wnt ligand binding to its receptor is the stabilization of cytoplasmic beta-catenin through inhibition of the bea-catenin degradation complex. Beta-catenin is then free to enter the nucleus and activate Wnt-regulated genes through its interaction with TCF (T-cell factor) family transcription factors and concomitant recruitment of coactivators. Planar cell polarity (PCP) signaling leads to the activation of the small GTPases RHOA (RAS homologue gene-family member A) and RAC1, which activate the stress kinase JNK (Jun N-terminal kinase) and ROCK (RHO-associated coiled-coil-containing protein kinase 1) and leads to remodelling of the cytoskeleton and changes in cell adhesion and motility. WNT-Ca2+ signalling is mediated through G proteins and phospholipases and leads to transient increases in cytoplasmic free calcium that subsequently activate the kinase PKC (protein kinase C) and CAMKII (calcium calmodulin mediated kinase II) and the phosphatase calcineurin.

## Interactions and regulation (reference wiring, genes placed by orthology)
Key: -> activation, -| inhibition, => induced expression, =| repressed expression, --- binding, -+- dissociation, ..> indirect effect, -/- lost interaction, ... state change.
RSPO1 group (RSPO1, RSPO2, RSPO3, RSPO4) is linked to LGR4/LGR5/LGR6 (relation type not given)
RSPO1 group -| RNF43; ZNRF3
ZNRF3 -| FZD2 group (FZD2, FZD3, FZD4, FZD8, FZD5, FZD6, FZD1, FZD7, FZD9, FZD10)
FZD2 group ..> DVL3/DVL2/DVL1
DVL3/DVL2/DVL1 -| GSK3B
DVL3/DVL2/DVL1 --- CSNK2A2/CSNK2A1/CSNK2B
GSK3B --- FRAT1/FRAT2
GSK3B -| CTNNB1 (phosphorylation)
FRAT1/FRAT2 --- DVL3/DVL2/DVL1
CTNNB1 -> TCF7 group (TCF7, TCF7L1, TCF7L2, LEF1)
TCF7 group => MYC; JUN; FOSL1; CCND1/CCND2/CCND3; PPARD; MMP7
RNF43 -| FZD2 group
PORCN -> WNT2B group (WNT2B, WNT2, WNT3A, WNT3, WNT4, WNT5B, WNT5A, WNT6, WNT7A, WNT7B, WNT8A, WNT8B, WNT9B, WNT9A, WNT10B, WNT10A, WNT11, WNT16, WNT1, 106821810 [WNT9])
WNT2B group -> FZD2 group; LRP6/LRP5
LRP6/LRP5 --- FZD2 group
CER1 -| WNT2B group
NOTUM -| WNT2B group
SERPINF1 -| LRP6/LRP5
SFRP1 group (SFRP1, SFRP2, FRZB, SFRP4, SFRP5) -| WNT2B group; FZD2 group
CXXC4 -| DVL3/DVL2/DVL1
PRKACB/PRKACA --- PSEN1
PRKACB/PRKACA -| GSK3B
PRKACB/PRKACA phosphorylates CTNNB1
PSEN1 -> CTNNB1
CSNK1A1 --- AXIN1/AXIN2; CTNNB1
AXIN1/AXIN2 --- CSNK1E; DVL3/DVL2/DVL1; GSK3B; APC/APC2; CTNNB1
APC/APC2 --- CTNNB1; DVL3/DVL2/DVL1
LZTS2 -| CTNNB1
MAP3K7 phosphorylates NLK
NLK -| TCF7 group (phosphorylation)
CHD8 -| CTNNB1
RUVBL1 --- TCF7 group; CTNNB1
SMAD4 -> TCF7 group
CREBBP/EP300 --- TCF7 group
WIF1 -| WNT2B group
DKK4/DKK2/DKK1 -| LRP6/LRP5
SOST -| LRP6/LRP5
BAMBI -> LRP6/LRP5; FZD2 group (binding/association)
BAMBI -> DVL3/DVL2/DVL1
APCDD1L/APCDD1 -| WNT2B group; LRP6/LRP5
NKD1/NKD2 -> DVL3/DVL2/DVL1
NKD1/NKD2 -| DVL3/DVL2/DVL1
DVL3/DVL2/DVL1 ..> RAC1/RAC2/RAC3
DVL3/DVL2/DVL1 --- VANGL1/VANGL2; PRICKLE4 group (PRICKLE4, PRICKLE3, PRICKLE2, PRICKLE1)
PRICKLE4 group --- VANGL1/VANGL2
RAC1/RAC2/RAC3 -> MAPK8/MAPK10/MAPK9
SENP2/106836357 [SENP2] -| DVL3/DVL2/DVL1
TP53 ..> SIAH1/106841484 [SIAH1]
SIAH1/106841484 [SIAH1] --- CACYBP; CTNNB1
CACYBP --- SKP1
SKP1 --- TBL1X/TBL1XR1/106840184 [TBL1]
TBL1X/TBL1XR1/106840184 [TBL1] --- APC/APC2
TBL1X/TBL1XR1/106840184 [TBL1] ubiquitinates CTNNB1
APC/APC2 --- SKP1
BTRC/FBXW11 ubiquitinates CTNNB1
BTRC/FBXW11 --- SKP1
SKP1 --- CUL1
CUL1 --- RBX1
CTNNBIP1 -| CTNNB1
MCC -| CCAR2
CCAR2 -| SIRT1
SIRT1 -| CTNNB1
SOX17 -| TCF7 group
CTBP2/CTBP1 -| TCF7 group
TLE1 group (TLE1, TLE4, TLE2, TLE6, TLE3, TLE7) -| TCF7 group
CTNND2 -| TCF7 group
RHOA ..> MAPK8/MAPK10/MAPK9
RHOA -+- DAAM2/DAAM1
RHOA -> ROCK2
DAAM2/DAAM1 --- DVL3/DVL2/DVL1
WNT11 -> FZD2 group
FZD2 group --- GPC4; ROR1/ROR2; RYK
INVS --- DVL3/DVL2/DVL1
WNT5B/WNT5A -> FZD2 group
FZD2 group ..> PLCB4 group (PLCB4, PLCB1, PLCB3, PLCB2)
PLCB4 group is linked to CAMK2B group (CAMK2B, CAMK2A, CAMK2D, CAMK2G), PPP3CA group (PPP3CA, PPP3CB, PPP3CC, PPP3R1, PPP3R2) and PRKCA/PRKCB/PRKCG via Calcium cation
PPP3CA group dephosphorylates NFATC1 group (NFATC1, NFATC2, NFATC3, NFATC4)

## Genes
SFRP2 (106821800): secreted frizzled-related protein 2 [K02176]
WNT3A (106821809): protein Wnt-3a [K00312]
106821810: wingless-type MMTV integration site family, member 9 [K01064]
RNF43 (106821951): E3 ubiquitin-protein ligase RNF43 isoform X1 [K15694; EC 2.3.2.27]
SERPINF1 (106822041): pigment epithelium-derived factor [K19614]
CSNK2A2 (106822212): casein kinase II subunit alpha' isoform X1 [K03097; EC 2.7.11.1]
FZD6 (106822374): frizzled-6 [K02376]
NFATC3 (106822461): LOW QUALITY PROTEIN: nuclear factor of activated T-cells, cytoplasmic 3 [K17333]
TBL1X (106822725): F-box-like/WD repeat-containing protein TBL1X isoform X2 [K04508]
NKD1 (106822753): protein naked cuticle homolog 1 isoform X1 [K03213]
CAMK2B (106822866): calcium/calmodulin-dependent protein kinase type II subunit beta isoform X1 [K04515; EC 2.7.11.17]
RYK (106823166): LOW QUALITY PROTEIN: tyrosine-protein kinase RYK [K05128; EC 2.7.10.1]
PLCB4 (106823182): 1-phosphatidylinositol 4,5-bisphosphate phosphodiesterase beta-4 [K05858; EC 3.1.4.11]
PLCB1 (106823191): 1-phosphatidylinositol 4,5-bisphosphate phosphodiesterase beta-1 isoform X1 [K05858; EC 3.1.4.11]
FZD8 (106823513): frizzled-8 [K02375]
PRKCB (106823831): protein kinase C beta type isoform X1 [K19662; EC 2.7.11.13]
PRKACB (106824036): cAMP-dependent protein kinase catalytic subunit beta isoform X1 [K04345; EC 2.7.11.11]
PRICKLE4 (106824515): prickle-like protein 4 isoform X1 [K04511]
CCND3 (106824516): G1/S-specific cyclin-D3 isoform X1 [K10152]
DAAM2 (106824555): LOW QUALITY PROTEIN: disheveled-associated activator of morphogenesis 2 [K04512]
WNT5B (106824632): protein Wnt-5b isoform X1 [K00444]
APCDD1L (106824827): LOW QUALITY PROTEIN: protein APCDD1-like [K25812]
MYC (106824829): myc proto-oncogene protein isoform X3 [K04377]
CCN4 (106824832): CCN family member 4 isoform X1 [K22471]
LGR4 (106824911): leucine-rich repeat-containing G-protein coupled receptor 4 isoform X1 [K04309]
CSNK2B (106825044): casein kinase II subunit beta isoform X1 [K03115]
SFRP4 (106825244): secreted frizzled-related protein 4 [K02185]
CTBP2 (106825360): C-terminal-binding protein 2 isoform X1 [K04496; EC 1.1.1.428]
CCDC88C (106825363): protein Daple isoform X1 [K25811]
NFATC2 (106825560): nuclear factor of activated T-cells, cytoplasmic 2 isoform X1 [K17332]
CREBBP (106826020): CREB-binding protein isoform X2 [K04498; EC 2.3.1.48]
PRICKLE3 (106826977): LOW QUALITY PROTEIN: prickle planar cell polarity protein 3 [K04511]
PORCN (106827434): protein-serine O-palmitoleoyltransferase porcupine isoform X1 [K00181; EC 2.3.1.250]
ZNRF3 (106827566): LOW QUALITY PROTEIN: E3 ubiquitin-protein ligase ZNRF3 [K16273; EC 2.3.2.27]
FRZB (106827661): secreted frizzled-related protein 3 [K25481]
PSEN1 (106827683): presenilin-1 isoform X1 [K04505; EC 3.4.23.-]
TLE1 (106827821): groucho [K04497]
TLE4 (106827822): transducin-like enhancer protein 4 isoform X1 [K04497]
FZD5 (106828163): LOW QUALITY PROTEIN: frizzled-5 [K02375]
PPP3R1 (106828340): calcineurin subunit B type 1 isoform X1 [K06268]
CTNNB1 (106828390): catenin beta-1 [K02105]
WNT2B (106828591): protein Wnt-2b [K00182]
APCDD1 (106828650): protein APCDD1 [K25812]
WIF1 (106828683): wnt inhibitory factor 1 [K01691]
LZTS2 (106828846): leucine zipper putative tumor suppressor 2 isoform X1 [K26471]
BTRC (106828852): F-box/WD repeat-containing protein 1A isoform X1 [K03362]
SFRP1 (106828946): secreted frizzled-related protein 1 [K02166]
DKK4 (106828959): dickkopf-related protein 4 [K02165]
GSK3B (106829188): glycogen synthase kinase-3 beta isoform X1 [K03083; EC 2.7.11.26]
TBL1XR1 (106829322): F-box-like/WD repeat-containing protein TBL1XR1 isoform X1 [K04508]
WNT2 (106829346): protein Wnt-2 [K00182]
WNT7A (106829376): protein Wnt-7a isoform X1 [K00572]
LEF1 (106829814): lymphoid enhancer-binding factor 1 isoform X1 [K04492]
WNT16 (106829817): protein Wnt-16 [K01558]
DKK2 (106829821): dickkopf-related protein 2 [K02165]
RSPO1 (106830558): R-spondin-1 [K19471]
CTBP1 (106830616): C-terminal-binding protein 1 isoform X3 [K04496; EC 1.1.1.428]
RHOA (106830690): transforming protein RhoA [K04513]
MAPK8 (106831384): mitogen-activated protein kinase 8 isoform X1 [K04440; EC 2.7.11.24]
CCND2 (106831500): G1/S-specific cyclin-D2 [K10151]
PPP3R2 (106831788): calcineurin subunit B type 2 [K06268]
INVS (106831800): inversin isoform X1 [K19626]
MCC (106832198): colorectal mutant cancer protein isoform X4 [K26734]
FZD1 (106832232): frizzled-1 [K02432]
APC (106832251): LOW QUALITY PROTEIN: adenomatous polyposis coli protein [K02085]
TLE2 (106832308): transducin-like enhancer protein 2 isoform X1 [K04497]
TLE6 (106832348): transducin-like enhancer protein 6 isoform X2 [K04497]
LGR6 (106832417): leucine-rich repeat-containing G-protein coupled receptor 6 isoform X1 [K08399]
FZD3 (106832528): frizzled-3 isoform X1 [K02329]
CER1 (106832674): cerberus [K01645]
CHD8 (106833258): chromodomain-helicase-DNA-binding protein 8 isoform X1 [K04494; EC 5.6.2.-]
JUN (106833477): LOW QUALITY PROTEIN: transcription factor AP-1 [K04448]
FOSL1 (106833552): fos-related antigen 1 isoform X1 [K04502]
PLCB3 (106833627): LOW QUALITY PROTEIN: 1-phosphatidylinositol 4,5-bisphosphate phosphodiesterase beta-3 [K05858; EC 3.1.4.11]
CSNK2A1 (106833699): casein kinase II subunit alpha [K03097; EC 2.7.11.1]
RSPO4 (106833751): R-spondin-4 isoform X1 [K23099]
CACYBP (106833959): calcyclin binding protein [K04507]
LRP6 (106834121): low-density lipoprotein receptor-related protein 6 isoform X1 [K03068]
APC2 (106834222): LOW QUALITY PROTEIN: adenomatous polyposis coli protein 2 [K02085]
PPP3CA (106834431): LOW QUALITY PROTEIN: serine/threonine-protein phosphatase 2B catalytic subunit alpha isoform [K04348; EC 3.1.3.16]
RUVBL1 (106834473): ruvB-like 1 [K04499; EC 5.6.2.4]
SENP2 (106834496): LOW QUALITY PROTEIN: sentrin-specific protease 2 [K03345; EC 3.4.22.68]
DVL3 (106834527): segment polarity protein dishevelled homolog DVL-3 [K02353]
PPARD (106834561): peroxisome proliferator-activated receptor delta [K04504]
SKP1 (106834656): S-phase kinase-associated protein 1 [K03094]
TCF7 (106834657): transcription factor 7 isoform X1 [K02620]
SMAD4 (106834799): mothers against decapentaplegic homolog 4 [K04501]
NFATC1 (106834926): nuclear factor of activated T-cells, cytoplasmic 1 isoform X1 [K04446]
PLCB2 (106835172): 1-phosphatidylinositol 4,5-bisphosphate phosphodiesterase beta-2 isoform X1 [K05858; EC 3.1.4.11]
AXIN2 (106835348): axin-2 isoform X1 [K04385]
PRKCA (106835567): protein kinase C alpha type isoform X1 [K02677; EC 2.7.11.13]
TLE3 (106835666): transducin-like enhancer protein 3 isoform X1 [K04497]
VANGL1 (106835686): vang-like protein 1 isoform X1 [K04510]
VANGL2 (106835764): vang-like protein 2 [K04510]
NKD2 (106835896): protein naked cuticle homolog 2 isoform X1 [K03213]
AXIN1 (106836161): axin-1 isoform X1 [K02157]
106836357: sentrin-specific protease 2-like isoform X1 [K03345; EC 3.4.22.68]
SOST (106836435): sclerostin [K16834]
FZD2 (106836460): frizzled-2 [K02235]
WNT9B (106836490): protein Wnt-9b [K01064]
WNT3 (106836509): proto-oncogene Wnt-3 [K00312]
CTNNBIP1 (106836694): beta-catenin-interacting protein 1 isoform X3 [K04493]
WNT10B (106836816): protein Wnt-10b [K01357]
WNT1 (106836901): proto-oncogene Wnt-1 [K03209]
FZD9 (106837127): LOW QUALITY PROTEIN: frizzled-9 [K02842]
FBXW11 (106837358): F-box/WD repeat-containing protein 11 isoform X1 [K03362]
RAC2 (106837585): ras-related C3 botulinum toxin substrate 2 isoform X1 [K07860]
CSNK1E (106837615): casein kinase I isoform X1 [K08960; EC 2.7.11.1]
CBY1 (106837620): protein chibby homolog 1 isoform X1 [K23402]
WNT6 (106838461): protein Wnt-6 isoform X3 [K00445]
WNT10A (106838468): protein Wnt-10a [K01357]
CSNK1A1 (106838484): casein kinase I isoform X1 [K08957; EC 2.7.11.1]
CAMK2A (106838495): calcium/calmodulin-dependent protein kinase type II subunit alpha isoform X1 [K04515; EC 2.7.11.17]
TCF7L1 (106838609): transcription factor 7-like 1 [K04490]
RSPO3 (106838921): R-spondin-3 isoform X1 [K23098]
WNT8A (106839204): protein Wnt-8a isoform X3 [K00714]
MAPK10 (106839421): mitogen-activated protein kinase 10 isoform X2 [K04440; EC 2.7.11.24]
ROR2 (106839746): tyrosine-protein kinase transmembrane receptor ROR2 isoform X1 [K05123; EC 2.7.10.1]
WNT4 (106840003): protein Wnt-4 isoform X1 [K00408]
RSPO2 (106840096): R-spondin-2 isoform X4 [K23097]
ROR1 (106840162): inactive tyrosine-protein kinase transmembrane receptor ROR1 isoform X1 [K05122; EC 2.7.10.1]
106840184: transducin (beta)-like 1 [K04508]
WNT11 (106840396): LOW QUALITY PROTEIN: protein Wnt-11 [K01384]
RAC1 (106840518): ras-related C3 botulinum toxin substrate 1 isoform X1 [K04392]
SMAD3 (106840608): mothers against decapentaplegic homolog 3 isoform X1 [K23605]
PRKCG (106840859): protein kinase C gamma type [K19663; EC 2.7.11.13]
106841484: LOW QUALITY PROTEIN: E3 ubiquitin-protein ligase SIAH1 [K04506; EC 2.3.2.27]
SOX17 (106841648): transcription factor SOX-17 [K04495]
FZD10 (106841840): frizzled-10 [K02842]
CXXC4 (106842079): LOW QUALITY PROTEIN: CXXC-type zinc finger protein 4 [K03344]
CUL1 (106842121): cullin-1 [K03347]
GPC4 (106842128): glypican-4 isoform X1 [K08110]
LGR5 (106842187): leucine-rich repeat-containing G-protein coupled receptor 5 [K04308]
PPP3CB (106842388): serine/threonine-protein phosphatase 2B catalytic subunit beta isoform isoform X3 [K04348; EC 3.1.3.16]
RBX1 (106842455): E3 ubiquitin-protein ligase RBX1 isoform X4 [K03868; EC 2.3.2.32]
EP300 (106842456): histone acetyltransferase p300 isoform X1 [K04498; EC 2.3.1.48]
BAMBI (106842504): BMP and activin membrane-bound inhibitor homolog [K10162]
PRICKLE2 (106842648): prickle-like protein 2 isoform X1 [K04511]
MMP7 (106843114): matrilysin [K01397; EC 3.4.24.23]
FZD7 (106843140): frizzled-7 [K02432]
CAMK2D (106843233): calcium/calmodulin-dependent protein kinase type II subunit delta isoform X1 [K04515; EC 2.7.11.17]
CAMK2G (106843543): calcium/calmodulin-dependent protein kinase type II subunit gamma isoform X1 [K04515; EC 2.7.11.17]
MAPK9 (106843729): mitogen-activated protein kinase 9 isoform X1 [K04440; EC 2.7.11.24]
DVL2 (106844176): segment polarity protein dishevelled homolog DVL-2 isoform X1 [K02353]
TP53 (106844218): cellular tumor antigen p53 [K04451]
CCND1 (106844248): G1/S-specific cyclin-D1 [K04503]
LRP5 (106844271): low-density lipoprotein receptor-related protein 5 isoform X1 [K03068]
PRKACA (106844316): cAMP-dependent protein kinase catalytic subunit alpha isoform X1 [K04345; EC 2.7.11.11]
SIRT1 (106844414): NAD-dependent protein deacetylase sirtuin-1 isoform X2 [K11411; EC 2.3.1.286]
NLK (106844594): serine/threonine-protein kinase NLK [K04468; EC 2.7.11.24]
SFRP5 (106844949): LOW QUALITY PROTEIN: secreted frizzled-related protein 5 [K02222]
FRAT1 (106844950): LOW QUALITY PROTEIN: proto-oncogene FRAT1 [K03069]
DVL1 (106845228): LOW QUALITY PROTEIN: segment polarity protein dishevelled homolog DVL-1 [K02353]
PRICKLE1 (106845842): prickle-like protein 1 isoform X1 [K04511]
DAAM1 (106845852): disheveled-associated activator of morphogenesis 1 isoform X1 [K04512]
WNT7B (106845973): protein Wnt-7b isoform X2 [K00572]
NOTUM (106846010): palmitoleoyl-protein carboxylesterase NOTUM [K19882; EC 3.1.1.98]
ROCK2 (106846040): rho-associated protein kinase 2 isoform X1 [K17388; EC 2.7.11.39]
RAC3 (106846070): ras-related C3 botulinum toxin substrate 3 isoform X1 [K07861]
WNT8B (106846753): protein Wnt-8b [K00714]
MAP3K7 (106847421): mitogen-activated protein kinase kinase kinase 7 isoform X1 [K04427; EC 2.7.11.25]
CTNND2 (106847476): LOW QUALITY PROTEIN: catenin delta-2 [K23491]
DKK1 (106847495): dickkopf-related protein 1 [K02165]
CCAR2 (106847704): cell cycle and apoptosis regulator protein 2 isoform X1 [K25816]
PPP3CC (106847712): serine/threonine-protein phosphatase 2B catalytic subunit gamma isoform isoform X4 [K04348; EC 3.1.3.16]
TCF7L2 (106848101): transcription factor 7-like 2 isoform X1 [K04491]
FZD4 (106848251): frizzled-4 [K02354]
NFATC4 (106848610): nuclear factor of activated T-cells, cytoplasmic 4 isoform X1 [K17334]
WNT5A (106848670): protein Wnt-5a isoform X1 [K00444]
SIAH1 (123275560): E3 ubiquitin-protein ligase SIAH1 isoform X1 [K04506; EC 2.3.2.27]
FRAT2 (123278957): LOW QUALITY PROTEIN: GSK-3-binding protein FRAT2 [K03096]
TLE7 (123281755): transducin-like enhancer protein 7 isoform X1 [K04497]
WNT9A (123289075): wingless-type MMTV integration site family, member 9 [K01064]

## Compounds on the reference map, across all species
Calcium cation

## Related pathways
MAPK signaling pathway; Cell cycle; p53 signaling pathway; Ubiquitin mediated proteolysis; TGF-beta signaling pathway; Focal adhesion; Adherens junction; Alzheimer disease
